# Amino acid metabolism > aspartate group amino acid biosynthesis > asparagine > glutamine-dependent asparagine synthetase

Organism: Arabidopsis thaliana
Source: MapMan bin assignment (MapMan store resource 532)

Genes assigned to this bin (3):
- ASN3 (asparagine synthetase 3)
- ASN1 (glutamine-dependent asparagine synthase 1)
- ASN2 (asparagine synthetase 2)

Identifier: 4.2.1.1
Parent bin: Amino acid metabolism > aspartate group amino acid biosynthesis > asparagine
